# Fanconi anemia pathway - Thamnophis sirtalis (common garter snake)
KEGG pathway tsr03460
Organism: Thamnophis sirtalis (common garter snake) (Eukaryotes > Animals > Reptiles > Squamata)
Projected from a reference pathway through KEGG orthologs, so not all of it need apply to this organism.
Only part of this genome's gene assignments is listed here.
Class: Genetic Information Processing > Replication and repair

The Fanconi anemia pathway is required for the efficient repair of damaged DNA, especially interstrand cross-links (ICLs). DNA ICL is directly recognized by FANCM and associated proteins, that recruit the FA core complex. The FA core complex monoubiquitinates FANCD2 and FANCI. The monoubiquitinated FANCD2/FANCI becomes an active form and interacts with a series of DNA repair proteins and facilitates downstream repair pathways. Fanconi anemia is caused by mutations in one of at least 13 FA genes and is characterized by congenital growth abnormalities, bone marrow failure and cancer predisposition.

## Interactions and regulation (reference wiring, genes placed by orthology)
* The complex of ATRIP + ATR phosphorylates FANCM, FANCA and FANCI.
* FANCM binds FAAP24 and CENPS.
* FAAP24 binds TELO2.
* TELO2 activates ATR.
* The complex of USP1 + WDR48 inhibits FANCL.
* The complex of FANCM + FANCL + FAAP100 + FANCA + FANCB + UBE2T + CENPS + FANCC + FAAP24 + HES1 + FANCE + FANCF ubiquitinates FANCI and FANCD2.
* FANCD2 activates BRCA2 and FAN1.
* BRCA2 activates RAD51.
* FAN1 activates the complex of MLH1 + PMS2.
* The complex of BLM + RMI1 + RMI2 + TOP3A binds FANCM and RPA1/RPA2/RPA3.

## Genes
* REV3L (106540116): DNA polymerase zeta catalytic subunit [K02350; EC 2.7.7.7]
* TOP3A (106552919): DNA topoisomerase 3-alpha [K03165; EC 5.6.2.1]
* POLH (106541568): DNA polymerase eta [K03509; EC 2.7.7.7]
* POLI (106551791): DNA polymerase iota [K03510; EC 2.7.7.7]
* POLK (106549330): DNA polymerase kappa [K03511; EC 2.7.7.7]
* REV1 (106543947): DNA repair protein REV1 [K03515; EC 2.7.7.-]
* RAD51 (106544923): DNA repair protein RAD51 homolog 1 [K04482]
* HES1 (106557301): transcription factor HES-1 [K06054]
* ATR (106539909): serine\/threonine-protein kinase ATR [K06640; EC 2.7.11.1]
* RPA1 (106543379): replication protein A 70 kDa DNA-binding subunit [K07466]
* MLH1 (106546031): DNA mismatch repair protein Mlh1 [K08734]
* BRCA2 (106550252): breast cancer type 2 susceptibility protein [K08775]
* SLX4 (106551600): structure-specific endonuclease subunit SLX4 [K10484]
* FANCL (106551188): E3 ubiquitin-protein ligase FANCL [K10606; EC 2.3.2.27]
* RPA2 (106539525): replication protein A 32 kDa subunit [K10739]
* RPA3 (106539658): replication protein A 14 kDa subunit [K10740]
* ERCC4 (106537486): DNA repair endonuclease XPF [K10848; EC 3.1.-.-]
* ERCC1 (106541087): DNA excision repair protein ERCC-1 [K10849]
* PMS2 (106539430): mismatch repair endonuclease PMS2 [K10858]
* EME1 (106539182): crossover junction endonuclease EME1 [K10882; EC 3.1.22.-]
* EME2 (106555672): probable crossover junction endonuclease EME2 [K10883]
* FANCA (106537614): Fanconi anemia group A protein homolog [K10888]
* FANCB (106543657): Fanconi anemia group B protein [K10889]
* FANCC (106537489): Fanconi anemia group C protein [K10890]
* FANCC (106539718): Fanconi anemia group C protein-like [K10890]
* FANCD2 (106541745): Fanconi anemia group D2 protein [K10891]
* FANCE (106538159): Fanconi anemia group E protein [K10892]
* FANCF (106554527): Fanconi anemia group F protein [K10893]
* FANCI (106551695): LOW QUALITY PROTEIN: Fanconi anemia group I protein [K10895]
* FANCM (106543839): Fanconi anemia group M protein [K10896]
* PALB2 (106541949): partner and localizer of BRCA2 [K10897]
* FAAP24 (106550754): Fanconi anemia-associated protein of 24 kDa [K10898]
* BLM (106556993): Bloom syndrome protein homolog isoform X1 [K10901; EC 5.6.2.4]
* ATRIP (106548017): ATR-interacting protein [K10905]
* RMI1 (106553570): recQ-mediated genome instability protein 1 [K10990]
* FAAP100 (106553880): Fanconi anemia-associated protein of 100 kDa isoform X1 [K10993]
* TELO2 (106552849): telomere length regulation protein TEL2 homolog [K11137]
* CENPS (106541549): centromere protein S-like isoform X1 [K11511]
* USP1 (106542333): ubiquitin carboxyl-terminal hydrolase 1 [K11832; EC 3.4.19.12]
* UBE2T (106548676): ubiquitin-conjugating enzyme E2 T [K13960; EC 2.3.2.23]
* SLX1A (106546555): structure-specific endonuclease subunit slx1-like [K15078; EC 3.6.1.-]
* WDR48 (106539749): WD repeat-containing protein 48 [K15361]
* FAN1 (106555065): LOW QUALITY PROTEIN: fanconi-associated nuclease 1 [K15363; EC 3.1.21.-, 3.1.4.1]
* RMI2 (106541591): recQ-mediated genome instability protein 2 [K15365]
